Organism: Musa acuminata
Source: MapMan bin assignment (PLAZA 5.0)

Genes assigned to this bin (2):
- Ma04_g14550
- Ma07_g28470

MapMan bin: RNA processing > RNA 3'-end processing > mRNA polyadenylation > Cleavage and Polyadenylation Specificity Factor (CPSF) complex > component Fip1
Identifier: 16.3.1.2.6
Parent bin: RNA processing > RNA 3'-end processing > mRNA polyadenylation > Cleavage and Polyadenylation Specificity Factor (CPSF) complex
